A KEGG organism pathway
Organism: Borrelia afzelii (FLI) (Prokaryotes > Bacteria > Spirochaetota > Borreliella)
The steps and any description are KEGG's general ones. This genome's genes are matched to them by orthology.

## Reactions
- Acetyl-CoA => Acetoacetyl-CoA. 2 Acetyl-CoA <=> CoA + Acetoacetyl-CoA (R00238, EC 2.3.1.9). Catalysed by acetyl-CoA C-acetyltransferase: fadA (BAPKO_0110).
- 2-Phosphoglycolate => Glycolate. 2-Phosphoglycolate + H2O <=> Glycolate + Orthophosphate (R01334, EC 3.1.3.18). Catalysed by phosphoglycolate phosphatase: gph (BAPKO_0720).
- Glycine => L-Serine. 5,10-Methylenetetrahydrofolate + Glycine + H2O <=> Tetrahydrofolate + L-Serine (R00945, EC 2.1.2.1). Catalysed by glycine hydroxymethyltransferase: glyA (BAPKO_0634).

## Compounds on the reference map, across all species
Oxygen; CO2; Ammonia; Pyruvate; Acetyl-CoA; L-Glutamate; 2-Oxoglutarate; Hydrogen peroxide; Acetate; Oxaloacetate; Glycine; Succinate; Glyoxylate; L-Aspartate; Formate; L-Glutamine; L-Serine; Succinyl-CoA; Propanoyl-CoA; Glycerone phosphate; Butanoyl-CoA; (S)-Malate; Citrate; Glycolate; Hydroxypyruvate; 3-Phospho-D-glycerate; Oxalate; D-Glycerate; Glycolaldehyde; Isocitrate; Oxalyl-CoA; Acetoacetyl-CoA; cis-Aconitate; meso-Tartaric acid; 2-Phospho-D-glycerate; (S)-Methylmalonyl-CoA; Formyl-CoA; Crotonoyl-CoA; Pentanoyl-CoA; (R,R)-Tartaric acid; Dihydroxyfumarate; 2-Phosphoglycolate; 4-Hydroxy-2-oxoglutarate; 2-Hydroxy-3-oxopropanoate; D-Ribulose 1,5-bisphosphate; (R)-Methylmalonyl-CoA; Ethylene glycol; Mesaconate; 3-Ethylmalate; 3-Oxalomalate; 3-Propylmalate; Formyl phosphate; 2-Hydroxy-3-oxoadipate; 2-Hydroxy-3-oxosuccinate; trans-2,3-Epoxysuccinate; (R)-3-Hydroxybutanoyl-CoA; L-threo-3-Methylaspartate; L-Malyl-CoA; Iminoaspartate; L-erythro-3-Methylmalyl-CoA; 2-Methylfumaryl-CoA; N-Formylderivatives; (2S)-Ethylmalonyl-CoA; (2S)-Methylsuccinyl-CoA; D-erythro-3-Hydroxyaspartate; (2R)-Ethylmalonyl-CoA; D-Ribulose 1-phosphate

The pathway described above: Glyoxylate and dicarboxylate metabolism - Borrelia afzelii (FLI)
KEGG pathway baf00630
Class: Metabolism > Carbohydrate metabolism

## Related pathways
- Glycolysis / Gluconeogenesis; Pentose phosphate pathway; Fatty acid degradation; Purine metabolism; Glycine, serine and threonine metabolism; Cysteine and methionine metabolism; Pyruvate metabolism; Carbon fixation by Calvin cycle; Vitamin B6 metabolism
